Protein translocation > mitochondrion > inner mitochondrion membrane TIM22 insertion system
Sequoiadendron giganteum, MapMan bin assignment (PLAZA 5.0)

Identifier: 23.2.4
Parent bin: Protein translocation > mitochondrion
Child terms with annotated genes: Protein translocation > mitochondrion > inner mitochondrion membrane TIM22 insertion system > component Tim22 (1); Protein translocation > mitochondrion > inner mitochondrion membrane TIM22 insertion system > component Tim8 (1)

Protein translocation > mitochondrion > inner mitochondrion membrane TIM22 insertion system > component Tim22 (1):
SEGI_35825

Protein translocation > mitochondrion > inner mitochondrion membrane TIM22 insertion system > component Tim8 (1):
SEGI_36916
